RNA biosynthesis > transcriptional regulation > B3  transcription factor superfamily > transcription factor (LAV-VAL)
Arabidopsis thaliana, MapMan bin assignment (MapMan store resource 532)

Identifier: 15.5.5.4
Parent bin: RNA biosynthesis > transcriptional regulation > B3  transcription factor superfamily

Genes assigned to this bin (3):
- HSI2 (B3 domain-containing transcription repressor VAL1)
- HSL1
- VAL3 (VP1/ABI3-like 3)
